EMBL GEMs Mycobacterium intermedium DSM 44049: genome-scale metabolic model of Mycobacterium intermedium DSM 44049
Built automatically with CarveMe from the RefSeq genome (Machado et al. 2018, PMID 30192979).

The model has 1476 reactions, 1077 metabolites and 919 genes. Metabolites by compartment: cytosol 828, extracellular space 128, periplasm 121.
The model file names no subsystems; reactions are grouped by the subsystem or pathway that their identifiers have in BiGG, VMH, KEGG or MetaCyc, so a group may be only a fragment of its pathway.

Subsystems (reactions, genes):
- Exchange and demand reactions: 128, 0
- Cofactor and Prosthetic Group Biosynthesis: 127, 122
- Cell Envelope Biosynthesis: 108, 51
- Alternate Carbon Metabolism: 85, 95
- Transport, Inner Membrane: 82, 21
- Glycerophospholipid metabolism: 81, 20
- Nucleotide Salvage Pathway: 77, 59
- Transport: 67, 45
- Transport, Outer Membrane Porin: 54, 2
- Membrane Lipid Metabolism: 42, 39
- Arginine and proline metabolism: 34, 32
- Inorganic Ion Transport and Metabolism: 32, 18
- Transport, extracellular: 23, 12
- Glycolysis / Gluconeogenesis: 23, 33
- Purine and Pyrimidine Biosynthesis: 21, 24
- Tyrosine, Tryptophan, and Phenylalanine Metabolism: 20, 19
- Fatty Acid Metabolism: 20, 13
- Valine, leucine, and isoleucine metabolism: 19, 19
- Membrane Metabolism: 19, 9
- Oxidative Phosphorylation: 19, 48
- Reactions with no subsystem: 18, 12
- Methionine Metabolism: 17, 14
- Citric Acid Cycle: 16, 22
- Threonine and Lysine Metabolism: 13, 16
- Pyruvate metabolism: 12, 21
- Folate Metabolism: 12, 12
- Transport, Outer Membrane: 11, 2
- Nitrogen metabolism: 11, 13
- Histidine metabolism: 10, 12
- Cysteine Metabolism: 9, 18
- Pentose phosphate pathway: 9, 12
- Redox Metabolism: 8, 12
- Aromatic Compound degradation: 8, 8
- Glycine and Serine Metabolism: 8, 11
- Anaplerotic Reactions: 8, 9
- Aromatic Compounds Degradation, B Ketoadipate pathway: 7, 8
- Vitamins and Cofactor Biosynthesis: 7, 4
- Alanine and Aspartate Metabolism: 7, 10
- Carbohydrates and related molecules: 7, 2
- Phosphate and sulfur: 7, 1
- 4 hydroxyphenylacetate catabolism: 6, 8
- Sulfur metabolism: 6, 4
- Lysine metabolism: 6, 4
- Fatty acid activation: 6, 10
- Lipids: 5, 5
- Methylglyoxal Metabolism: 5, 8
- Valine, leucine and isoleucine degradation: 5, 4
- Butanoate metabolism: 4, 6
- TCA cycle: 4, 7
- Other Amino Acid Metabolism: 4, 4
- Putative Transporters: 4, 2
- Polyprenyl Metabolism: 4, 1
- Glutamate metabolism: 4, 9
- Glyoxylate Metabolism: 4, 2
- Central Metabolism: 4, 6
- Amino acids and related molecules: 4, 2
- Lipopolysaccharide Biosynthesis / Recycling: 4, 0
- Tyrosine metabolism: 3, 4
- Fatty Acid Degradation: 3, 10
- Riboflavin metabolism: 3, 4
- Propanoate metabolism: 3, 9
- Nucleotide Metabolism: 3, 3
- Starch and sucrose metabolism: 3, 3
- Membrane bioenergetics: 3, 2
- Galactose metabolism: 3, 0
- Glyoxylate and dicarboxylate metabolism: 3, 5
- NAD Metabolism: 3, 2
- Phenylalanine metabolism: 3, 6
- Purine synthesis: 2, 1
- Amino Acid Metabolism: 2, 3
- Glycerolipid metabolism: 2, 4
- Glycine, serine and threonine metabolism: 2, 3
- Alternate Carbon and Nitrogen source, Amines and Polyamines Metabolism: 2, 2
- Pyrimidine metabolism: 2, 1
- Wood Ljungadhl Pathway: 2, 2
- Photosynthesis: 2, 1
- Respiratory chain: 2, 2
- Glucan Metabolism: 2, 1
- Channel-type facilitator: 2, 2
- Fructose and mannose metabolism: 2, 2
- Sugar Metabolism: 2, 2
- Energy Metabolism: 2, 2
- Biomass and maintenance functions: 2, 3
- Gluconeogenesis: 2, 5
- Respiration: 2, 2
- Cofactor Metabolism: 2, 2
- Xylan Metabolism: 2, 1
- Benzoate degradation: 1, 2
- Urea cycle and metabolism of amino groups: 1, 1
- Aminosugars metabolism: 1, 1
- Carbohydrate Metabolism: 1, 1
- Transport of unknown mechanism: 1, 0
- Thiamine metabolism: 1, 1
- IMP Biosynthesis: 1, 3
- Murein Recycling: 1, 1
- Ubiquinone Biosynthesis: 1, 1
- Cellulose Metabolism: 1, 0
- Methanogenesis: 1, 3
- Folate biosynthesis: 1, 0
- UTP/CTP de novo Synthesis: 1, 1
- Phenylacetyl-CoA pathway: 1, 4
- Glycolysis: 1, 0
- One carbon pool by folate: 1, 2
- Glutathione metabolism: 1, 1
- Terpenoid backbone biosynthesis: 1, 1
- Glycine, serine, alanine, and threonine metabolism: 1, 1
- Laminarine Metabolism: 1, 1
- Inositol phosphate metabolism: 1, 2
- 1 2 Propanediol Catabolism: 1, 1
- Inositol Metabolism: 1, 1
- Nicotinate and nicotinamide metabolism: 1, 1
- Purine metabolism: 1, 1
- Other: 1, 0
- Nitrite metabolism: 1, 1
- CoA Biosynthesis: 1, 1
- Calvin cycle/Pentose phosphate pathway: 1, 0
- Vitamin B6 metabolism: 1, 2
- Pyridoxine Metabolism: 1, 1
- Carbon fixation: 1, 2
- Pentose and glucuronate interconversions: 1, 0
- Nucleotides: 1, 2
- Secondary transporters: 1, 0
- Oxidoreduction of electron transfer metabolites: 1, 1
- Cofactor and Prosthetic Group Metabolism: 1, 4
- Tryptophan metabolism: 1, 1
- Nucleotides and nucleic acids: 1, 0
- Aromatic Compounds Degradation, Toluene Pathway: 1, 2

Biomass reaction Biomass reaction: 0.000215957 10-Formyltetrahydrofolate + 0.497466 L-Alanine + 0.000215957 S-Adenosyl-L-methionine + 0.286451 L-Arginine + 0.233442 L-Asparagine + 0.233442 L-Aspartate + 52.4155 ATP + 0.00504062 Calcium + 0.00504062 Chloride + 0.000557809 Coenzyme A + 9.68419e-05 Co2+ + 0.129292 CTP + 0.000686609 Cu2+ + 0.0886878 L-Cysteine + 0.0253397 DATP + 0.0261638 DCTP + 0.0261638 DGTP + 0.0253397 DTTP + 0.000215957 Flavin adenine dinucleotide oxidized + 0.00650293 Fe2+ + 0.00756142 Fe3+ + 0.254849 L-Glutamine + 0.254849 L-Glutamate + 0.59329 Glycine + 0.208303 GTP + 47.0666 H2O + 0.0917461 L-Histidine + 0.281354 L-Isoleucine + 0.189029 Potassium + 0.436303 L-Leucine + 0.332324 L-Lysine + 0.148832 L-Methionine + 0.00840103 Magnesium + 0.000215957 5,10-Methylenetetrahydrofolate + 0.000669178 Mn2+ + 9.68419e-05 Menaquinol 8 + 0.00177318 Nicotinamide adenine dinucleotide + 0.000432883 Nicotinamide adenine dinucleotide phosphate + 0.179414 L-Phenylalanine + 0.214074 L-Proline + 0.000215957 Pyridoxal 5'-phosphate + 0.000215957 Riboflavin + 0.208977 L-Serine + 0.004201 Sulfate + 0.000215957 5,6,7,8-Tetrahydrofolate + 0.000215957 Thiamine diphosphate + 0.245675 L-Threonine + 0.0550478 L-Tryptophan + 0.133541 L-Tyrosine + 0.0968419 Undecaprenyl-diphospho-N-acetylmuramoyl-(N-acetylglucosamine)-L-ala-D-glu-meso-2,6-diaminopimeloyl-D-ala-D-ala + 0.139553 UTP + 0.409798 L-Valine + 0.000330231 Zinc => 52.2462 ADP + 52.2462 H+ + 52.242 Phosphate + 0.749462 Diphosphate